MapMan bin: Nutrient uptake > phosphorus assimilation > phosphate signalling > transcription factor (PHR1)
Species: Trochodendron aralioides
Database: MapMan bin assignment (PLAZA 5.0)
Identifier: 25.3.1.1
Parent bin: Nutrient uptake > phosphorus assimilation > phosphate signalling

Genes assigned to this bin (7):
- TAR365G0168
- TAR365G0252
- TAR633G1219
- TAR636G2150
- TAR362G0404
- TAR633G0846
- TAR362G1113
